One subsystem of EMBL GEMs Cupriavidus pauculus KF709, a genome-scale metabolic model of Cupriavidus pauculus KF709: 3 reactions and 2 genes.
The model file names no subsystems; reactions are grouped by the subsystem or pathway that their identifiers have in BiGG, VMH, KEGG or MetaCyc, so a group may be only a fragment of its pathway.

- Farnesyl diphosphate + 7 Isopentenyl diphosphate → 7 Diphosphate + All trans Decaprenyl diphosphate in the cytosol. Decaprenyl synthase (EC 2.5.1.91), encoded by K8O84_RS17380 [WP_061958365_1].
- Isopentenyl diphosphate + All trans Decaprenyl diphosphate → Diphosphate + Undecaprenyl diphosphate in the cytosol. Undecaprenyl-diphosphate synthase, encoded by K8O84_RS17380 [WP_061958365_1].
- 2-C-methyl-D-erythritol 2,4-cyclodiphosphate + H+ → 1-hydroxy-2-methyl-2-(E)-butenyl 4-diphosphate + H2O in the cytosol. 2C-methyl-D-erythritol 2,4 cyclodiphosphate dehydratase, encoded by ispG [WP_061959147_1].

Genes: K8O84_RS17380, ispG

Subsystem: Polyprenyl Metabolism